Pathway: Cysteine and methionine metabolism - Mannheimia haemolytica USDA-ARS-USMARC-183
KEGG pathway mhq00270
Organism: Mannheimia haemolytica USDA-ARS-USMARC-183 (Prokaryotes > Bacteria > other Gammaproteobacteria > Mannheimia)
The steps and any description are KEGG's general ones. This genome's genes are matched to them by orthology.
Class: Metabolism > Amino acid metabolism

Methionine biosynthesis, aspartate => homoserine => methionine (module M00017, complete in this genome)
Step 1: L-Aspartate => 4-Phospho-L-aspartate. ATP + L-Aspartate <=> ADP + 4-Phospho-L-aspartate (R00480, EC 2.7.2.4). Catalysed by aspartate kinase: D650_11910; bifunctional aspartokinase / homoserine dehydrogenase 1: D650_7790.
Step 2: 4-Phospho-L-aspartate => L-Aspartate 4-semialdehyde. L-Aspartate 4-semialdehyde + Orthophosphate + NADP+ <=> 4-Phospho-L-aspartate + NADPH + H+ (R02291, EC 1.2.1.11). Catalysed by aspartate-semialdehyde dehydrogenase: asd (D650_17220).
Step 3: L-Aspartate 4-semialdehyde <=> L-Homoserine. L-Homoserine + NAD+ <=> L-Aspartate 4-semialdehyde + NADH + H+ (R01773, EC 1.1.1.3). Catalysed by bifunctional aspartokinase / homoserine dehydrogenase 1: D650_7790. Alternatively: L-Homoserine + NADP+ <=> L-Aspartate 4-semialdehyde + NADPH + H+ (R01775, EC 1.1.1.3). Catalysed by bifunctional aspartokinase / homoserine dehydrogenase 1: D650_7790.
Step 4: L-Homoserine <=> O-Succinyl-L-homoserine. Succinyl-CoA + L-Homoserine <=> CoA + O-Succinyl-L-homoserine (R01777, EC 2.3.1.46). Catalysed by homoserine O-acetyltransferase/O-succinyltransferase: D650_13700.
Step 5: O-Succinyl-L-homoserine => L-Cystathionine. O-Succinyl-L-homoserine + L-Cysteine <=> L-Cystathionine + Succinate (R03260, EC 2.5.1.48). Catalysed by cystathionine gamma-synthase: D650_11300.
Step 6: From the product of step 3: L-Homoserine => O-Phospho-L-homoserine. ATP + L-Homoserine <=> ADP + O-Phospho-L-homoserine (R01771, EC 2.7.1.39). Catalysed by homoserine kinase: D650_7780.
Step 7: O-Phospho-L-homoserine => L-Cystathionine. Reaction R13363. No gene is listed for this step.
Step 8: L-Cystathionine => L-Homocysteine. L-Cystathionine + H2O <=> L-Homocysteine + Ammonia + Pyruvate (R01286, EC 4.4.1.13). Catalysed by cysteine-S-conjugate beta-lyase: D650_19640.
Step 9: L-Homocysteine => L-Methionine. 5-Methyltetrahydrofolate + L-Homocysteine <=> Tetrahydrofolate + L-Methionine (R00946, EC 2.1.1.13). Catalysed by 5-methyltetrahydrofolate--homocysteine methyltransferase: D650_21520. Alternatively: 5-Methyltetrahydropteroyltri-L-glutamate + L-Homocysteine <=> Tetrahydropteroyltri-L-glutamate + L-Methionine (R04405, EC 2.1.1.14). Catalysed by 5-methyltetrahydropteroyltriglutamate--homocysteine methyltransferase: D650_6330.

Cysteine biosynthesis, serine => cysteine (module M00021, complete in this genome)
Step 1: L-Serine <=> O-Acetyl-L-serine. L-Serine + Acetyl-CoA <=> O-Acetyl-L-serine + CoA (R00586, EC 2.3.1.30). Catalysed by serine O-acetyltransferase: D650_4350.
Step 2: O-Acetyl-L-serine + Hydrogen sulfide => L-Cysteine. O-Acetyl-L-serine + Hydrogen sulfide <=> L-Cysteine + Acetate (R00897, EC 2.5.1.47). Catalysed by cysteine synthase: cysK (D650_8360).

Cysteine biosynthesis, methionine => cysteine (module M00609, partly present)
Step 1: L-Methionine => S-Adenosyl-L-methionine. Orthophosphate + Diphosphate + S-Adenosyl-L-methionine <=> ATP + L-Methionine + H2O (R00177, EC 2.5.1.6). Catalysed by S-adenosylmethionine synthetase: metK (D650_20600).
Step 2: S-Adenosyl-L-methionine => S-Adenosyl-L-homocysteine. Reaction R10404. No gene is listed for this step.
Step 3: S-Adenosyl-L-homocysteine => S-Ribosyl-L-homocysteine. S-Adenosyl-L-homocysteine + H2O <=> S-Ribosyl-L-homocysteine + Adenine (R00194, EC 3.2.2.9). Catalysed by adenosylhomocysteine nucleosidase: D650_2350.
Step 4: S-Ribosyl-L-homocysteine => L-Homocysteine. S-Ribosyl-L-homocysteine <=> (S)-4,5-Dihydroxypentane-2,3-dione + L-Homocysteine (R01291, EC 4.4.1.21). Catalysed by S-ribosylhomocysteine lyase: D650_5840.
Step 5: L-Homocysteine => L-Cystathionine. Reaction R10305. No gene is listed for this step.
Step 6: L-Cystathionine <=> L-Cysteine. Reaction R01001. No gene is listed for this step.

Further reactions
5'-Methylthioadenosine => 5-Methylthio-D-ribose. 5'-Methylthioadenosine + H2O <=> Adenine + 5-Methylthio-D-ribose (R01401, EC 3.2.2.9). Catalysed by adenosylhomocysteine nucleosidase: D650_2350.
5'-Methylthioadenosine => S-Methyl-5-thio-D-ribose 1-phosphate. 5'-Methylthioadenosine + Orthophosphate <=> Adenine + S-Methyl-5-thio-D-ribose 1-phosphate (R01402, EC 2.4.2.28). Catalysed by purine-nucleoside/S-methyl-5'-thioadenosine phosphorylase / adenosine deaminase: D650_15160.
L-Homoserine => O-Acetyl-L-homoserine. Acetyl-CoA + L-Homoserine <=> CoA + O-Acetyl-L-homoserine (R01776, EC 2.3.1.31). Catalysed by homoserine O-acetyltransferase/O-succinyltransferase: D650_13700.
O-Acetyl-L-homoserine => L-Homocysteine. O-Acetyl-L-homoserine + Thiosulfate + Thioredoxin + H+ <=> L-Homocysteine + Sulfite + Thioredoxin disulfide + Acetate (R02026). Catalysed by cystathionine gamma-synthase: D650_11300.
O-Acetyl-L-homoserine => L-Cystathionine. O-Acetyl-L-homoserine + L-Cysteine <=> L-Cystathionine + Acetate (R03217, EC 2.5.1.48). Catalysed by cystathionine gamma-synthase: D650_11300.
O-Succinyl-L-homoserine => 2-Oxobutanoate. O-Succinyl-L-homoserine + H2O <=> 2-Oxobutanoate + Succinate + Ammonia (R00999, EC 2.5.1.48). Catalysed by cystathionine gamma-synthase: D650_11300.
2-Oxobutanoate <=> (S)-2-Aminobutanoate. (S)-2-Aminobutanoate + 2-Oxoglutarate <=> 2-Oxobutanoate + L-Glutamate (R10991, EC 2.6.1.42). Catalysed by branched-chain amino acid aminotransferase: D650_7340.
O-Succinyl-L-homoserine => L-Homocysteine. O-Succinyl-L-homoserine + Hydrogen sulfide <=> L-Homocysteine + Succinate (R01288, EC 2.5.1.48). Catalysed by cystathionine gamma-synthase: D650_11300.
L-Cysteine <=> Pyruvate. L-Cysteine + H2O <=> Hydrogen sulfide + Pyruvate + Ammonia (R00782, EC 4.4.1.13). Catalysed by cysteine-S-conjugate beta-lyase: D650_19640.
3-Sulfino-L-alanine => 3-Sulfinylpyruvate. 3-Sulfino-L-alanine + 2-Oxoglutarate <=> 3-Sulfinylpyruvate + L-Glutamate (R02619, EC 2.6.1.1). Catalysed by aspartate aminotransferase: D650_11570.
L-Cysteine <=> Mercaptopyruvate. L-Cysteine + 2-Oxoglutarate <=> Mercaptopyruvate + Glutamate (R00896, EC 2.6.1.1). Catalysed by aspartate aminotransferase: D650_11570.
L-Cysteate <=> 3-Sulfopyruvate. L-Cysteate + 2-Oxoglutarate <=> 3-Sulfopyruvate + L-Glutamate (R02433, EC 2.6.1.1). Catalysed by aspartate aminotransferase: D650_11570.
L-Cysteine <=> D-Cysteine (R00903, EC 5.1.1.10). Catalysed by amino-acid racemase: D650_4790.
L-Cystine => Thiocysteine. L-Cystine + H2O <=> Pyruvate + Ammonia + Thiocysteine (R02408, EC 4.4.1.13). Catalysed by cysteine-S-conjugate beta-lyase: D650_19640.
L-Serine => Dehydroalanine. L-Serine <=> Dehydroalanine + H2O (R00590, EC 4.3.1.17). Catalysed by L-serine dehydratase: D650_19890.
O-Phospho-L-serine <=> 3-Phosphonooxypyruvate. O-Phospho-L-serine + 2-Oxoglutarate <=> 3-Phosphonooxypyruvate + L-Glutamate (R04173, EC 2.6.1.52). Catalysed by phosphoserine aminotransferase: D650_15840.
3-Phosphonooxypyruvate <=> 3-Phospho-D-glycerate. 3-Phospho-D-glycerate + NAD+ <=> 3-Phosphonooxypyruvate + NADH + H+ (R01513, EC 1.1.1.95). Catalysed by D-3-phosphoglycerate dehydrogenase / 2-oxoglutarate reductase: D650_23610.
O-Phospho-L-serine => L-Cysteine. O-Phospho-L-serine + Hydrogen sulfide <=> L-Cysteine + Orthophosphate (R07274, EC 2.5.1.47). Catalysed by cysteine synthase: cysK.
(2R)-3-Sulfolactate <=> 3-Sulfopyruvate. (2R)-3-Sulfolactate + NAD+ <=> 3-Sulfopyruvate + NADH + H+ (R07136, EC 1.1.1.37). Catalysed by malate dehydrogenase: D650_5980.

Modules complete in this genome
Cysteine biosynthesis, serine => cysteine (M00021)
Methionine biosynthesis, aspartate => homoserine => methionine (M00017)
